One subsystem of EMBL GEMs Roseimaritima ulvae DSM 25454, a genome-scale metabolic model of Roseimaritima ulvae DSM 25454: 16 reactions and 7 genes.
The model file names no subsystems; reactions are grouped by the subsystem or pathway that their identifiers have in BiGG, VMH, KEGG or MetaCyc, so a group may be only a fragment of its pathway.

1. Lysine oxygenase, EC 1.13.12.2
   L-Lysine + O2 -> CO2 + H+ + H2O + 5-Aminopentanamide  (cytosol)

2. APENTAMAH, EC 3.5.1.30
   H2O + 5-Aminopentanamide -> 5-Aminopentanoate + Ammonia  (cytosol)
   Genes: WP_068129596.1

3. 5-aminopentanoate:2-oxoglutarate aminotransferase, EC 2.6.1.48
   2-Oxoglutarate + 5-Aminopentanoate <-> L-Glutamate + 5-Oxopentanoate  (cytosol)

4. 2 aminoadipate transaminase, EC 2.6.1.39
   L-Glutamate + 2 Oxoadipate <-> 2-Oxoglutarate + L 2 Aminoadipate  (cytosol)

5. Glutarate-semialdehyde:NAD+ oxidoreductase, EC 1.2.1.20
   H2O + NAD+ + 5-Oxopentanoate -> 2 H+ + NADH + Glutarate  (cytosol)
   Genes: WP_068134968.1 or WP_068142391.1

6. Glutaryl-CoA synthetase, EC 6.2.1.6
   ATP + CoA + Glutarate -> ADP + Phosphate + Glutaryl-CoA  (cytosol)
   Genes: WP_068142705.1

7. Glutaryl-CoA dehydrogenase (citosol), EC 1.3.99.7
   FAD + H+ + Glutaryl-CoA -> Crotonoyl-CoA + CO2 + FADH2  (cytosol)

8. Lysine racemase, EC 5.1.1.9
   L-Lysine <-> D-Lysine  (cytosol)

9. D Lysinepyruvate aminotransferase
   Pyruvate + D-Lysine <-> D-Alanine + 6-Amino-2-oxohexanoate  (cytosol)

10. PPD2CSPp spontaneous cyclization reaction
   6-Amino-2-oxohexanoate <-> H2O + Delta1-Piperideine-2-carboxylate  (cytosol)

11. L PipecolateNADP 2 oxidoreductase, EC 1.5.1.21
   H+ + NADPH + Delta1-Piperideine-2-carboxylate -> NADP+ + L-Pipecolate  (cytosol)

12. L Pipecolateoxygen 1 6 oxidoreductase, EC 1.5.3.7
   O2 + L-Pipecolate -> H+ + Hydrogen peroxide + 2,3,4,5-Tetrahydropyridine-2-carboxylate  (cytosol)

13. AAPSAS, EC 1.2.1.31, 1.4.1.18
   H+ + H2O + 2,3,4,5-Tetrahydropyridine-2-carboxylate <-> L 2 Aminoadipate 6 semialdehyde  (cytosol)

14. L-aminoadipate-semialdehyde dehydrogenase (NADH), EC 1.2.1.31
   H2O + NAD+ + L 2 Aminoadipate 6 semialdehyde -> 2 H+ + NADH + L 2 Aminoadipate  (cytosol)
   Genes: WP_084425931.1

15. 2 Oxoadipatelipoamde 2 oxidoreductase decarboxylating and acceptor succinylating, EC 1.2.4.2
   H+ + 2 Oxoadipate + Lipoamide -> CO2 + S-Glutaryldihydrolipoamide  (cytosol)
   Genes: WP_068141698.1

16. Glutaryl CoAdihydrolipoamide S succinyltransferase, EC 2.3.1.61
   CoA + S-Glutaryldihydrolipoamide -> Dihydrolipoamide + Glutaryl-CoA  (cytosol)
   Genes: WP_068137877.1

Subsystem: Lysine metabolism